Organism: Oryza brachyantha
Source: MapMan bin assignment (PLAZA 5.0)

Genes assigned to this bin (4):
- LOC102711127 (ubiquitin receptor RAD23b)
- LOC102714102 (ubiquitin receptor RAD23d-like)
- LOC102711591 (ubiquitin receptor RAD23b-like)
- OB01G41720

MapMan bin: Protein homeostasis > ubiquitin-proteasome system > membrane-associated protein degradation > ER-associated protein degradation (ERAD) > delivery to proteasome > ubiquitin shuttling factor (RAD23)
Identifier: 19.2.4.2.4.1
Parent bin: Protein homeostasis > ubiquitin-proteasome system > membrane-associated protein degradation > ER-associated protein degradation (ERAD) > delivery to proteasome
